Thiamine diphosphate biosynthesis in Flavobacterium johnsoniae

Class: Cofactor biosynthesis. Proteins placed by automatic annotation (unreviewed entries).

Sub-pathway: thiamine phosphate from 4-amino-2-methyl-5-diphosphomethylpyrimidine and 4-methyl-5-(2-phosphoethyl)-thiazole
Step 1 of 1: thiamine phosphate synthase (EC 2.5.1.3). Genes: thiE (BKM63_08990, A0A1J7CB95)
  4-methyl-5-(2-phosphooxyethyl)-thiazole + 4-amino-2-methyl-5-(diphosphooxymethyl)pyrimidine + H(+) = thiamine phosphate + diphosphate [RHEA:22328]
  2-[(2R,5Z)-2-carboxy-4-methylthiazol-5(2H)-ylidene]ethyl phosphate + 4-amino-2-methyl-5-(diphosphooxymethyl)pyrimidine + 2 H(+) = thiamine phosphate + CO2 + diphosphate [RHEA:47844]
  2-(2-carboxy-4-methylthiazol-5-yl)ethyl phosphate + 4-amino-2-methyl-5-(diphosphooxymethyl)pyrimidine + 2 H(+) = thiamine phosphate + CO2 + diphosphate [RHEA:47848]

Sub-pathway: thiamine diphosphate from thiamine phosphate
Step 1 of 1: thiamine-phosphate kinase (EC 2.7.4.16). Genes: thiL (BKM63_05120, A0A1J7CCQ4)
  thiamine phosphate + ATP = thiamine diphosphate + ADP [RHEA:15913]

Not placed at a step:
Member: phosphomethylpyrimidine synthase (EC 4.1.99.17). Genes: thiC (BKM63_09005, A0A1J7CN28)
  5-amino-1-(5-phospho-beta-D-ribosyl)imidazole + S-adenosyl-L-methionine = 4-amino-2-methyl-5-(phosphooxymethyl)pyrimidine + CO + 5'-deoxyadenosine + formate + L-methionine + 3 H(+) [RHEA:24840]
Member: thiazole synthase (EC 2.8.1.10). Genes: thiG (BKM63_08985, A0A1J7BWN6)
  [ThiS sulfur-carrier protein]-C-terminal-Gly-aminoethanethioate + 2-iminoacetate + 1-deoxy-D-xylulose 5-phosphate = [ThiS sulfur-carrier protein]-C-terminal Gly-Gly + 2-[(2R,5Z)-2-carboxy-4-methylthiazol-5(2H)-ylidene]ethyl phosphate + 2 H2O + H(+) [RHEA:26297]
